Peptidyl-diphthamide biosynthesis in Halarchaeum rubridurum

Class: Protein modification. Proteins placed by automatic annotation (unreviewed entries).

Member: diphthine synthase (EC 2.1.1.98). Genes: dphB (GCM10009017_17000, A0A830FZE2)
  2-[(3S)-amino-3-carboxypropyl]-L-histidyl-[translation elongation factor 2] + 3 S-adenosyl-L-methionine = diphthine-[translation elongation factor 2] + 3 S-adenosyl-L-homocysteine + 3 H(+) [RHEA:36415]
Member: 2-(3-amino-3-carboxypropyl)histidine synthase (EC 2.5.1.108). Genes: GCM10009017_14360 (A0A830FV09)
  L-histidyl-[translation elongation factor 2] + S-adenosyl-L-methionine = 2-[(3S)-amino-3-carboxypropyl]-L-histidyl-[translation elongation factor 2] + S-methyl-5'-thioadenosine + H(+) [RHEA:36783]
